Organism: Secale cereale
Source: MapMan bin assignment (PLAZA 5.0)

Genes assigned to this bin (3):
- GWHGASIY024650
- GWHGASIY024648
- GWHGASIY015982

MapMan bin: Cellular respiration > oxidative phosphorylation > ATP synthase complex > peripheral MF1 subcomplex > subunit epsilon
Identifier: 2.4.6.2.6
Parent bin: Cellular respiration > oxidative phosphorylation > ATP synthase complex > peripheral MF1 subcomplex
